A KEGG organism pathway
Organism: Amaranthus tricolor (tampala) (Eukaryotes > Plants > Eudicots > Amaranth family)
Derived from the reference map by orthology, which does not show that the pathway is active here.

Reaction sequence 1:
(1) D-Ribulose 1,5-bisphosphate => 2-Phosphoglycolate + 3-Phospho-D-glycerate. D-Ribulose 1,5-bisphosphate + Oxygen <=> 3-Phospho-D-glycerate + 2-Phosphoglycolate (R03140, EC 4.1.1.39). Catalysed by ribulose-bisphosphate carboxylase large chain: 130818622, 130820217, 130820320, 130797907, 130826604, 130826959, 130827057, 130827083, 130811455, rbcL (73918798), 130802072, 130802106, 130815221; ribulose-bisphosphate carboxylase small chain: 130804681, 130804684, 130806805, 130798702, 130802294, 130804303.
(2) 2-Phosphoglycolate => Glycolate. 2-Phosphoglycolate + H2O <=> Glycolate + Orthophosphate (R01334, EC 3.1.3.18). Catalysed by phosphoglycolate phosphatase: 130824098, 130797036.
(3) Glycolate + Oxygen <=> Glyoxylate + Hydrogen peroxide (R00475, EC 1.1.3.15). Catalysed by (S)-2-hydroxy-acid oxidase: 130818209, 130823105, 130823106, 130827594, 130828899.
(4) Hydrogen peroxide => Oxygen. 2 Hydrogen peroxide <=> Oxygen + 2 H2O (R00009, EC 1.11.1.6). Catalysed by catalase: 130797417, 130810457, 130810458.
(5) From the product of step 3: Glyoxylate + L-Glutamate => 2-Oxoglutarate + Glycine. Glycine + 2-Oxoglutarate <=> Glyoxylate + L-Glutamate (R00372, EC 2.6.1.4, 2.6.1.44). Catalysed by alanine-glyoxylate transaminase / serine-glyoxylate transaminase / serine-pyruvate transaminase: 130828152; glutamate--glyoxylate aminotransferase: 130820856, 130809168.
- Alternative to step 5: Glyoxylate => Glycine. L-Alanine + Glyoxylate <=> Pyruvate + Glycine (R00369, EC 2.6.1.44). Catalysed by alanine-glyoxylate transaminase / serine-glyoxylate transaminase / serine-pyruvate transaminase: 130828152; glutamate--glyoxylate aminotransferase: 130820856, 130809168.
(6) Glycine => L-Serine. 5,10-Methylenetetrahydrofolate + Glycine + H2O <=> Tetrahydrofolate + L-Serine (R00945, EC 2.1.2.1). Catalysed by glycine hydroxymethyltransferase: 130820661, 130821133, 130807399, 130808964, 130825852, 130811561, 130814629, 130804328.
(7) L-Serine + Glyoxylate <=> Hydroxypyruvate + Glycine (R00588, EC 2.6.1.45). Catalysed by alanine-glyoxylate transaminase / serine-glyoxylate transaminase / serine-pyruvate transaminase: 130828152.
(8) Hydroxypyruvate => D-Glycerate. D-Glycerate + NAD+ <=> Hydroxypyruvate + NADH + H+ (R01388, EC 1.1.1.29, 1.1.1.81). Catalysed by glycerate dehydrogenase: 130805246, 130798715; glyoxylate/hydroxypyruvate reductase: 130803886. Alternatively: D-Glycerate + NADP+ <=> Hydroxypyruvate + NADPH + H+ (R01392, EC 1.1.1.79, 1.1.1.81). Catalysed by glyoxylate/hydroxypyruvate reductase: 130803886; glyoxylate/succinic semialdehyde reductase: 130798493, 130813237.
(9) D-Glycerate => 3-Phospho-D-glycerate. ATP + D-Glycerate <=> ADP + 3-Phospho-D-glycerate (R01514, EC 2.7.1.31). Catalysed by D-glycerate 3-kinase: 130818421.
(10) From the product of step 7: Glycine => Ammonia. Glycine + Tetrahydrofolate + NAD+ <=> 5,10-Methylenetetrahydrofolate + Ammonia + CO2 + NADH + H+ (R01221, EC 1.4.1.27). Catalysed by glycine cleavage system P protein (glycine dehydrogenase): 130797702, 130804004; dihydrolipoyl dehydrogenase: 130811506, 130804390, 130804408; glycine cleavage system T protein (aminomethyltransferase): 130814463, 130824536; glycine cleavage system H protein: 130800748, 130800750, 130803092.

Reaction sequence 2:
(1) Acetyl-CoA + Oxaloacetate <=> Citrate. Citrate + CoA <=> Acetyl-CoA + H2O + Oxaloacetate (R00351, EC 2.3.3.1). Catalysed by citrate synthase: 130806894, 130828951.
(2) Citrate <=> cis-Aconitate. Citrate <=> cis-Aconitate + H2O (R01325, EC 4.2.1.3). Catalysed by aconitate hydratase: 130818253, 130823623.
(3) cis-Aconitate <=> Isocitrate. Isocitrate <=> cis-Aconitate + H2O (R01900, EC 4.2.1.3). Catalysed by aconitate hydratase: 130818253, 130823623.
(4) Isocitrate => Glyoxylate. Isocitrate <=> Succinate + Glyoxylate (R00479, EC 4.1.3.1). Catalysed by isocitrate/methylisocitrate lyase: 130815130.
(5) Acetyl-CoA + Glyoxylate <=> (S)-Malate. (S)-Malate + CoA <=> Acetyl-CoA + H2O + Glyoxylate (R00472, EC 2.3.3.9). Catalysed by malate synthase: 130797673.
(6) (S)-Malate <=> Oxaloacetate. (S)-Malate + NAD+ <=> Oxaloacetate + NADH + H+ (R00342, EC 1.1.1.37). Catalysed by malate dehydrogenase: 130809460, 130810481; malate dehydrogenase: 130821375, 130807353, 130808194, 130799129, 130814494, 130817461.

Further reactions:
- Acetyl-CoA => Acetoacetyl-CoA. 2 Acetyl-CoA <=> CoA + Acetoacetyl-CoA (R00238, EC 2.3.1.9). Catalysed by acetyl-CoA C-acetyltransferase: 130806058, 130806244, 130808035.
- Formate <=> CO2. Formate + NAD+ <=> H+ + CO2 + NADH (R00519, EC 1.17.1.9). Catalysed by formate dehydrogenase: 130810634.
- Oxalate => Oxalyl-CoA. ATP + Oxalate + CoA <=> AMP + Diphosphate + Oxalyl-CoA (R01558, EC 6.2.1.8). Catalysed by oxalate---CoA ligase: 130805266.
- Glycolate <=> Glyoxylate. Glycolate + NADP+ <=> Glyoxylate + NADPH + H+ (R00465, EC 1.1.1.79). Catalysed by glyoxylate/hydroxypyruvate reductase: 130803886; glyoxylate/succinic semialdehyde reductase: 130798493, 130813237.
- Glycolate <=> Glyoxylate. Glycolate + NAD+ <=> Glyoxylate + NADH + H+ (R00717, EC 1.1.1.29). Catalysed by glycerate dehydrogenase: 130805246, 130798715.
- L-Glutamate => L-Glutamine. ATP + L-Glutamate + Ammonia <=> ADP + Orthophosphate + L-Glutamine (R00253, EC 6.3.1.2). Catalysed by glutamine synthetase: 130805044, 130825243, 130825244, 130801806.
- L-Glutamine + 2-Oxoglutarate => L-Glutamate. 2 L-Glutamate + 2 Oxidized ferredoxin <=> L-Glutamine + 2-Oxoglutarate + 2 Reduced ferredoxin + 2 H+ (R00021, EC 1.4.7.1). Catalysed by glutamate synthase (ferredoxin): 130826142, 130827301.
- Acetate => Acetyl-CoA. ATP + Acetate + CoA <=> AMP + Diphosphate + Acetyl-CoA (R00235, EC 6.2.1.1). Catalysed by acetyl-CoA synthetase: 130820453, 130809185; acetate/butyrate---CoA ligase: 130820244.
- N-Formylderivatives => Formate. Formamide + H2O <=> Formate + Ammonia (R00524, EC 3.5.1.49). Catalysed by formamidase: 130820796.
- N-Formylderivatives => Formate. 10-Formyltetrahydrofolate + H2O <=> Formate + Tetrahydrofolate (R00944, EC 3.5.1.10). Catalysed by formyltetrahydrofolate deformylase: 130799587.

Compounds on the reference map, across all species:
Oxygen; CO2; Ammonia; Pyruvate; Acetyl-CoA; L-Glutamate; 2-Oxoglutarate; Hydrogen peroxide; Acetate; Oxaloacetate; Glycine; Succinate; Glyoxylate; Formate; L-Glutamine; L-Serine; Succinyl-CoA; Propanoyl-CoA; Glycerone phosphate; Butanoyl-CoA; (S)-Malate; Citrate; Glycolate; Hydroxypyruvate; 3-Phospho-D-glycerate; Oxalate; D-Glycerate; Glycolaldehyde; Isocitrate; Oxalyl-CoA; Acetoacetyl-CoA; cis-Aconitate; meso-Tartaric acid; 2-Phospho-D-glycerate; (S)-Methylmalonyl-CoA; Formyl-CoA; Crotonoyl-CoA; Pentanoyl-CoA; (R,R)-Tartaric acid; Dihydroxyfumarate; 2-Phosphoglycolate; 4-Hydroxy-2-oxoglutarate; 2-Hydroxy-3-oxopropanoate; D-Ribulose 1,5-bisphosphate; (R)-Methylmalonyl-CoA; Ethylene glycol; Mesaconate; 3-Ethylmalate; 3-Oxalomalate; 3-Propylmalate; Formyl phosphate; 2-Hydroxy-3-oxoadipate; 2-Hydroxy-3-oxosuccinate; trans-2,3-Epoxysuccinate; (R)-3-Hydroxybutanoyl-CoA; L-threo-3-Methylaspartate; L-Malyl-CoA; L-erythro-3-Methylmalyl-CoA; 2-Methylfumaryl-CoA; N-Formylderivatives; (2S)-Ethylmalonyl-CoA; (2S)-Methylsuccinyl-CoA; (2R)-Ethylmalonyl-CoA; D-Ribulose 1-phosphate

The pathway described above: Glyoxylate and dicarboxylate metabolism - Amaranthus tricolor (tampala)
KEGG pathway atri00630
Class: Metabolism > Carbohydrate metabolism

Modules complete in this genome:
- Glyoxylate cycle (M00012)
- Glycine cleavage system (M00621)
- Photorespiration (M00532)

Related pathways:
- Glycolysis / Gluconeogenesis; Citrate cycle (TCA cycle); Pentose phosphate pathway; Ascorbate and aldarate metabolism; Fatty acid degradation; Purine metabolism; Alanine, aspartate and glutamate metabolism; Glycine, serine and threonine metabolism; Pyruvate metabolism; Carbon fixation by Calvin cycle; Vitamin B6 metabolism; Nitrogen metabolism
